EMBL GEMs Cupriavidus basilensis 4G11: Murein Recycling
Organism: Cupriavidus basilensis 4G11
29 reactions and 23 genes.
The model file names no subsystems; reactions are grouped by the subsystem or pathway that their identifiers have in BiGG, VMH, KEGG or MetaCyc, so a group may be only a fragment of its pathway.

1. Murein D,D-endopeptidase (murein5px4p) (periplasm)
   H2O + Two disacharide linked murein units, pentapeptide crosslinked tetrapeptide (A2pm->D-ala) (middle of chain) -> Two linked disacharide pentapeptide and tetrapeptide murein units (uncrosslinked, middle of chain)  (periplasm)
   Genes: WP_043343962.1 or WP_043351576.1

2. Murein D,D-endopeptidase (murein4px4px4p) (periplasm)
   H2O + Three disacharide linked murein units (tetrapeptide crosslinked tetrapeptide (A2pm->D-ala) & tetrapeptide corsslinked tetrapeptide (A2pm->D-ala)) (middle of chain) -> Three disacharide linked murein units (tetrapeptide crosslinked tetrapeptide (A2pm->D-ala), one uncrosslinked tetrapaptide) (middle of chain)  (periplasm)
   Genes: WP_043343962.1 or WP_043351576.1

3. Murein lytic transglycosylase (murein4px4p4p) (periplasm)
   Three disacharide linked murein units (tetrapeptide crosslinked tetrapeptide (A2pm->D-ala), one uncrosslinked tetrapaptide) (middle of chain) -> N-Acetyl-D-glucosamine(anhydrous)N-Acetylmuramyl-tetrapeptide + Two disacharide linked murein units, tetrapeptide corsslinked tetrapeptide (A2pm->D-ala) (middle of chain)  (periplasm)
   Genes: WP_043343169.1 or WP_043347643.1 or WP_043348584.1 or WP_043349918.1 or WP_043351372.1 or WP_043352332.1 or WP_052494807.1

4. N-Acetyl-D-glucosamine(anhydrous)N-Acetylmuramyl-tetrapeptide amidase (periplasm)
   N-Acetyl-D-glucosamine(anhydrous)N-Acetylmuramyl-tetrapeptide + H2O -> L-alanine-D-glutamate-meso-2,6-diaminoheptanedioate-D-alanine + N-Acetyl-D-glucosamine(anhydrous)N-Acetylmuramic acid  (periplasm)
   Genes: WP_043344027.1 or WP_052495172.1

5. GlcNAc-anhMurNAc transport in via proton symport (periplasm)
   N-Acetyl-D-glucosamine(anhydrous)N-Acetylmuramic acid [periplasm] + H+ [periplasm] -> N-Acetyl-D-glucosamine(anhydrous)N-Acetylmuramic acid [cytosol] + H+ [cytosol]
   Genes: F7R26_RS01370 [WP_043343074_1]

6. N-Acetyl-D-glucosamine(anhydrous)N-Acetylmuramyl beta -1,4-N-acetylglucosaminidase
   N-Acetyl-D-glucosamine(anhydrous)N-Acetylmuramic acid + H2O -> N-Acetyl-D-glucosamine + 1,6-anhydrous-N-Acetylmuramate  (cytosol)
   Genes: WP_043347842.1

7. N-acetylglucosamine kinase, EC 2.7.1.59
   N-Acetyl-D-glucosamine + ATP -> N-Acetyl-D-glucosamine 6-phosphate + ADP + H+  (cytosol)

8. 1,6-anhydrous-N-Acetylmuramate kinase
   1,6-anhydrous-N-Acetylmuramate + ATP + H2O -> N-acetylmuramate 6-phosphate + ADP + H+  (cytosol)
   Genes: WP_043343683.1

9. GlcNAc-anhMurNAc tetrapeptide transport in via proton symport (periplasm)
   N-Acetyl-D-glucosamine(anhydrous)N-Acetylmuramyl-tetrapeptide [periplasm] + H+ [periplasm] -> N-Acetyl-D-glucosamine(anhydrous)N-Acetylmuramyl-tetrapeptide [cytosol] + H+ [cytosol]
   Genes: F7R26_RS01370 [WP_043343074_1]

10. N-Acetyl-D-glucosamine(anhydrous)N-Acetylmuramyl-tetrapeptide amidase
   N-Acetyl-D-glucosamine(anhydrous)N-Acetylmuramyl-tetrapeptide + H2O -> L-alanine-D-glutamate-meso-2,6-diaminoheptanedioate-D-alanine + N-Acetyl-D-glucosamine(anhydrous)N-Acetylmuramic acid  (cytosol)
   Genes: WP_043349699.1

11. Tetrapeptide L,D-carboxypeptidase
   L-alanine-D-glutamate-meso-2,6-diaminoheptanedioate-D-alanine + H2O -> L-alanine-D-glutamate-meso-2,6-diaminoheptanedioate + D-Alanine  (cytosol)
   Genes: WP_043346760.1

12. UDP-N-acetylmuramate:L-alanyl-gamma-D-glutamyl-meso-diaminopimelate ligase
   L-alanine-D-glutamate-meso-2,6-diaminoheptanedioate + ATP + UDP-N-acetylmuramate -> ADP + H+ + Phosphate + UDP-N-acetylmuramoyl-L-alanyl-D-gamma-glutamyl-meso-2,6-diaminopimelate  (cytosol)
   Genes: WP_043349602.1

13. UDP-N-acetylmuramate:L-alanyl-gamma-D-glutamyl-meso-diaminopimelate-D-alanine ligase
   L-alanine-D-glutamate-meso-2,6-diaminoheptanedioate-D-alanine + ATP + UDP-N-acetylmuramate -> ADP + H+ + Phosphate + UDP-N-acetylmuramoyl-L-alanyl-D-gamma-glutamyl-meso-2,6-diaminopimelate-D-alanine  (cytosol)
   Genes: WP_043349602.1

14. UDP-N-acetylmuramoyl-L-alanyl-D-gamma-glutamyl-meso-2,6-diaminopimelate-D-alanine L,D-carboxypeptidase
   H2O + UDP-N-acetylmuramoyl-L-alanyl-D-gamma-glutamyl-meso-2,6-diaminopimelate-D-alanine -> D-Alanine + UDP-N-acetylmuramoyl-L-alanyl-D-gamma-glutamyl-meso-2,6-diaminopimelate  (cytosol)
   Genes: WP_043346760.1

15. N-Acetyl-D-glucosamine(anhydrous)N-Acetylmuramyl-tetrapeptide L,D-carboxypeptidase
   N-Acetyl-D-glucosamine(anhydrous)N-Acetylmuramyl-tetrapeptide + H2O -> D-Alanine + N-Acetyl-D-glucosamine(anhydrous)N-Acetylmuramyl-tripeptide  (cytosol)
   Genes: WP_043346760.1

16. N-Acetyl-D-glucosamine(anhydrous)N-Acetylmuramyl-tripeptide amidase
   N-Acetyl-D-glucosamine(anhydrous)N-Acetylmuramyl-tripeptide + H2O -> L-alanine-D-glutamate-meso-2,6-diaminoheptanedioate + N-Acetyl-D-glucosamine(anhydrous)N-Acetylmuramic acid  (cytosol)
   Genes: WP_043349699.1

17. N-Acetyl-D-glucosamine(anhydrous)N-Acetylmuramyl-tripeptide beta -1,4-N-acetylglucosaminidase
   N-Acetyl-D-glucosamine(anhydrous)N-Acetylmuramyl-tripeptide + H2O -> N-Acetyl-D-glucosamine + 1,6-anhydrous-N-Acetylmuramyl-tripeptide  (cytosol)
   Genes: WP_043347842.1

18. Anhydrous-N-Acetylmuramyl-tripeptide amidase
   1,6-anhydrous-N-Acetylmuramyl-tripeptide + H2O -> L-alanine-D-glutamate-meso-2,6-diaminoheptanedioate + 1,6-anhydrous-N-Acetylmuramate  (cytosol)
   Genes: WP_043349699.1

19. N-Acetyl-D-glucosamine(anhydrous)N-Acetylmuramyl-tetrapeptide beta -1,4-N-acetylglucosaminidase
   N-Acetyl-D-glucosamine(anhydrous)N-Acetylmuramyl-tetrapeptide + H2O -> N-Acetyl-D-glucosamine + 1,6-anhydrous-N-Acetylmuramyl-tetrapeptide  (cytosol)
   Genes: WP_043347842.1

20. Anhydrous-N-Acetylmuramyl-tetrapeptide amidase
   1,6-anhydrous-N-Acetylmuramyl-tetrapeptide + H2O -> L-alanine-D-glutamate-meso-2,6-diaminoheptanedioate-D-alanine + 1,6-anhydrous-N-Acetylmuramate  (cytosol)
   Genes: WP_043349699.1

21. Anhydrous-N-Acetylmuramyl-tetrapeptide L,D-carboxypeptidase
   1,6-anhydrous-N-Acetylmuramyl-tetrapeptide + H2O -> D-Alanine + 1,6-anhydrous-N-Acetylmuramyl-tripeptide  (cytosol)
   Genes: WP_043346760.1

22. Murein D,D-endopeptidase (murein4px4p) (periplasm)
   H2O + Two disacharide linked murein units, tetrapeptide corsslinked tetrapeptide (A2pm->D-ala) (middle of chain) -> Two linked disacharide tetrapeptide murein units (uncrosslinked, middle of chain)  (periplasm)
   Genes: WP_043343962.1 or WP_043351576.1

23. Murein lytic transglycosylase (murein4p4p) (periplasm)
   Two linked disacharide tetrapeptide murein units (uncrosslinked, middle of chain) -> 2 N-Acetyl-D-glucosamine(anhydrous)N-Acetylmuramyl-tetrapeptide  (periplasm)
   Genes: WP_043343169.1 or WP_043347643.1 or WP_043348584.1 or WP_043349918.1 or WP_043351372.1 or WP_043352332.1 or WP_052494807.1

24. Murein L,D-endopeptidase (murein3px3p) (periplasm)
   H2O + Two disacharide linked murein units, tripeptide crosslinked tripeptide (A2pm->A2pm) (middle of chain) -> Two linked disacharide tripeptide murein units (uncrosslinked, middle of chain)  (periplasm)
   Genes: WP_043343399.1 or WP_043343400.1 or WP_043343687.1 or WP_043347910.1 or WP_043349784.1 or WP_052494742.1

25. Murein lytic transglycosylase (murein3p3p) (periplasm)
   Two linked disacharide tripeptide murein units (uncrosslinked, middle of chain) -> 2 N-Acetyl-D-glucosamine(anhydrous)N-Acetylmuramyl-tripeptide  (periplasm)
   Genes: WP_043343169.1 or WP_043347643.1 or WP_043348584.1 or WP_043349918.1 or WP_043351372.1 or WP_043352332.1 or WP_052494807.1

26. N-Acetyl-D-glucosamine(anhydrous)N-Acetylmuramyl-tripeptide amidase (periplasm)
   N-Acetyl-D-glucosamine(anhydrous)N-Acetylmuramyl-tripeptide + H2O -> L-alanine-D-glutamate-meso-2,6-diaminoheptanedioate + N-Acetyl-D-glucosamine(anhydrous)N-Acetylmuramic acid  (periplasm)
   Genes: WP_043344027.1 or WP_052495172.1

27. GlcNAc-anhMurNAc tripeptide transport in via proton symport (periplasm)
   N-Acetyl-D-glucosamine(anhydrous)N-Acetylmuramyl-tripeptide [periplasm] + H+ [periplasm] -> N-Acetyl-D-glucosamine(anhydrous)N-Acetylmuramyl-tripeptide [cytosol] + H+ [cytosol]
   Genes: F7R26_RS01370 [WP_043343074_1]

28. Murein L,D-endopeptidase (murein5px3p) (periplasm)
   H2O + Two disacharide linked murein units, pentapeptide corsslinked tripeptide (A2pm->A2pm) (middle of chain) -> Two linked disacharide pentapeptide and tripeptide murein units (uncrosslinked, middle of chain)  (periplasm)
   Genes: WP_043343399.1 or WP_043343400.1 or WP_043343687.1 or WP_043347910.1 or WP_043349784.1 or WP_052494742.1

29. Murein lytic transglycosylase (murein4p3p) (periplasm)
   Two linked disacharide tetrapeptide and tripeptide murein units (uncrosslinked, middle of chain) -> N-Acetyl-D-glucosamine(anhydrous)N-Acetylmuramyl-tripeptide + N-Acetyl-D-glucosamine(anhydrous)N-Acetylmuramyl-tetrapeptide  (periplasm)
   Genes: WP_043343169.1 or WP_043347643.1 or WP_043348584.1 or WP_043349918.1 or WP_043351372.1 or WP_043352332.1 or WP_052494807.1